Protoheme biosynthesis in Fundulus heteroclitus

Class: Porphyrin-containing compound metabolism. Proteins placed by automatic annotation (unreviewed entries).

Sub-pathway: protoheme from protoporphyrin-IX
Step 1 of 1: protoporphyrin ferrochelatase (EC 4.98.1.1). Genes: ENSFHEG00000015516.1 (A0A3Q2QTD0)
  heme b + 2 H(+) = protoporphyrin IX + Fe(2+) [RHEA:22584]
